Valine, leucine and isoleucine degradation in Arenimonas metalli CF5 1
Subsystem of EMBL GEMs Arenimonas metalli CF5 1, a genome-scale metabolic model of Arenimonas metalli CF5 1. It holds 4 reactions and 2 genes.
The model file names no subsystems; reactions are grouped by the subsystem or pathway that their identifiers have in BiGG, VMH, KEGG or MetaCyc, so a group may be only a fragment of its pathway.

reaction | equation | compartment | EC | gene rule | PMID
3-hydroxyacyl-CoA dehydratase (3-hydroxyisobutyryl-CoA) (mitochondria) | H2O + 2-Methylprop-2-enoyl-CoA -> (S)-3-Hydroxyisobutyryl-CoA | cytosol | 4.2.1.17 | - | -
2 Methylprop 2 enoyl CoA  2 Methylbut 2 enoyl CoA | H2O + Trans-2-Methylbut-2-enoyl-CoA <-> (S)-3-Hydroxy-2-methylbutyryl-CoA | cytosol | 4.2.1.17 | - | -
3 hydroxyacyl CoA dehydrogenase  2 Methylacetoacetyl CoA | NAD+ + (S)-3-Hydroxy-2-methylbutyryl-CoA <-> H+ + NADH + 2-Methyl-3-acetoacetyl-CoA | cytosol | 1.1.1.35 | WP_034211124.1 | -
2-Methylacetyl-CoA thiolase | CoA + 2-Methyl-3-acetoacetyl-CoA -> Acetyl-CoA + Propanoyl-CoA | cytosol | 2.3.1.9 | WP_034211122.1 | -